One carbon pool by folate in Bacteroides cutis (metagenomic species pangenome msp_0363)
Subsystem of Gut microbiome atlas model msp_0363, a genome-scale metabolic model of Bacteroides cutis (metagenomic species pangenome msp_0363). It holds 17 reactions.
The model file names no subsystems; reactions are grouped by the subsystem or pathway that their identifiers have in BiGG, VMH, KEGG or MetaCyc, so a group may be only a fragment of its pathway.

reaction | equation | compartment | EC | gene rule | PMID
5,6,7,8-Tetrahydrofolate:NAD+ oxidoreductase | NADH + H+ + Dihydrofolate → NAD + Tetrahydrofolate | cytosol | 1.5.1.3 | - | -
Formate:tetrahydrofolate ligase (ADP-forming) | ATP + Formate + Tetrahydrofolate → ADP + Phosphate + 10-Formyltetrahydrofolate | cytosol | 3.5.4.9, 6.3.4.3 | - | -
5,10-Methenyltetrahydrofolate 5-hydrolase(decyclizing) | H2O + 5-10-Methenyltetrahydrofolate ⇌ H+ + 10-Formyltetrahydrofolate | cytosol | 3.5.4.9, 6.3.4.3 | - | -
10-Formyltetrahydrofolate:L-methionyl-tRNA N-formyltransferase | 10-Formyltetrahydrofolate + L-Methionyl-tRNA → H+ + Tetrahydrofolate + N-Formylmethionyl-tRNA | cytosol | 2.1.2.9 | - | -
dihydrofolate reductase | 2 NADP + Tetrahydrofolate → 2 NADPH + 2 H+ + Folate | cytosol | 1.5.1.3 | - | -
5,6,7,8-Tetrahydrofolate:NAD+ oxidoreductase | 2 NAD + Tetrahydrofolate ⇌ 2 NADH + 2 H+ + Folate | cytosol | 1.5.1.3 | - | -
5,6,7,8-Tetrahydrofolate:NADP+ oxidoreductase | NADPH + H+ + Dihydrofolate → NADP + Tetrahydrofolate | cytosol | 1.5.1.3 | - | -
5,10-methylenetetrahydrofolate:NADP+ oxidoreductase | NADP + 5-10-Methylenetetrahydrofolate ⇌ NADPH + 5-10-Methenyltetrahydrofolate | cytosol | 1.5.1.5 | - | -
S-Aminomethyldihydrolipoylprotein:(6S)-tetrahydrofolate | H2O + 5-10-Methenyltetrahydrofolate ⇌ H+ + 5-Formyltetrahydrofolate | cytosol | 2.1.2.10 | - | -
5-Formyltetrahydrofolate cyclo-ligase (ADP-forming) | ATP + 5-Formyltetrahydrofolate → ADP + Phosphate + 5-10-Methenyltetrahydrofolate | cytosol | 6.3.3.2 | - | -
rxn03005 | H2O + 5-10-Methenyltetrahydrofolate + GAR → 2 H+ + Tetrahydrofolate + N-Formyl-GAR | cytosol | 2.1.2.2 | - | -
5-Formyltetrahydrofolate:L-glutamate N-formiminotransferase | L-Glutamate + 5-Formyltetrahydrofolate → H+ + Tetrahydrofolate + N-Formyl-L-glutamate | cytosol | 2.1.2.5 | - | -
5-methyltetrahydrofolate:NADP+ oxidoreductase | NADPH + H+ + 5-10-Methylenetetrahydrofolate → NADP + 5-Methyltetrahydrofolate | cytosol | 1.5.1.20, 1.7.99.5 | - | -
Dihydrofolate:NAD+ oxidoreductase | NAD + Dihydrofolate → NADH + H+ + Folate | cytosol | 1.5.1.3 | - | -
Dihydrofolate:NADP+ oxidoreductase | NADP + Dihydrofolate → NADPH + H+ + Folate | cytosol | 1.5.1.3 | - | -
5-Formiminotetrahydrofolate ammonia-lyase (cyclizing) | 2 H+ + 5-Formiminotetrahydrofolate → NH3 + 5-10-Methenyltetrahydrofolate | cytosol | 4.3.1.4 | - | -
5-methyltetrahydrofolate:NAD+ oxidoreductase | NADH + H+ + 5-10-Methylenetetrahydrofolate → NAD + 5-Methyltetrahydrofolate | cytosol | 1.5.1.20 | - | -